octanoyl-[acyl-carrier protein] biosynthesis (mitochondria, yeast)

Organism: Arabidopsis halleri
Source: AhalleriCyc enzyme list, placed on PMN pathways by enzyme name (computationally predicted pathway/genome database)

Identifier: PWY-7388
Synonyms: octanoyl-ACP biosynthesis (mitochondria, yeast)
Pathway class: Fatty Acid Biosynthesis
Evidence in the reference record: computational

Reaction steps:
1. ATP + acetyl-CoA + hydrogen carbonate => ADP + phosphate + malonyl-CoA + H+ (EC 6.4.1.2; ACETYL-COA-CARBOXYLTRANSFER-RXN)
   enzyme: acetyl-CoA carboxylase, encoded by Ah6G17850, Ah4G25260, Ah3G18750, Ah93U00130, Ah13U00020, Ah7G34130, Ah1G41680, Ah1G41690, Ah1G51530, Ah6G16870
2. malonyl-CoA + a soluble [acyl-carrier protein] => coenzyme A + a malonyl-[acp] (EC 2.3.1.39; MALONYL-COA-ACP-TRANSACYL-RXN)
   enzyme: [acyl-carrier-protein] S-malonyltransferase, encoded by Ah4G15130
   follows step 8, 7, 3
3. an acetyl-[acp] + a malonyl-[acp] + H+ => a soluble [acyl-carrier protein] + an acetoacetyl-[acp] + CO2 (EC 2.3.1.41, 2.3.1.179; 3-OXOACYL-ACP-SYNTH-BASE-RXN)
   no enzyme is linked to this step in the database
4. an acetoacetyl-[acp] + NADPH + H+ => a (3R)-3-hydroxybutanoyl-[acp] + NADP+ (EC 1.1.1.100; RXN-9514)
   no enzyme is linked to this step in the database
5. a (3R)-3-hydroxybutanoyl-[acp] => H2O + a (2E)-but-2-enoyl-[acp] (EC 4.2.1.59; 4.2.1.58-RXN)
   no enzyme is linked to this step in the database
6. a (2E)-but-2-enoyl-[acp] + NADPH + H+ => a butanoyl-[acp] + NADP+ (EC 1.3.1.39, 1.3.1.10; RXN-9515)
   no enzyme is linked to this step in the database
7. a butanoyl-[acp] + a malonyl-[acp] + H+ => a 3-oxohexanoyl-[acp] + CO2 + a soluble [acyl-carrier protein] (EC 2.3.1.179, 2.3.1.41; RXN-9516)
   no enzyme is linked to this step in the database
   follows step 2
8. a 3-oxohexanoyl-[acp] + 2 NADPH + 3 H+ + a malonyl-[acp] => a 3-oxooctanoyl-[acp] + 2 NADP+ + H2O + CO2 + a soluble [acyl-carrier protein] (RXN-14972)
   no enzyme is linked to this step in the database
   follows step 2
9. a 3-oxooctanoyl-[acp] + 2 NADPH + 2 H+ => an octanoyl-[acp] + 2 NADP+ + H2O (RXN-14973)
   no enzyme is linked to this step in the database

Genes (11): Ah6G17850, Ah4G25260, Ah3G18750, Ah93U00130, Ah13U00020, Ah7G34130, Ah1G41680, Ah1G41690, Ah1G51530, Ah6G16870, Ah4G15130
